Pathway: Starch and sucrose metabolism - Gossypium arboreum (tree cotton)
KEGG pathway gab00500
Organism: Gossypium arboreum (tree cotton) (Eukaryotes > Plants > Eudicots > Mallow family)
The steps and any description are KEGG's general ones. This genome's genes are matched to them by orthology.
Class: Metabolism > Carbohydrate metabolism

Glycogen biosynthesis, glucose-1P => glycogen/starch (module M00854, complete in this genome)
(1) D-Glucose 1-phosphate => UDP-glucose. UTP + D-Glucose 1-phosphate <=> Diphosphate + UDP-glucose (R00289, EC 2.7.7.9). Catalysed by UTP--glucose-1-phosphate uridylyltransferase: 108466015, 108469784, 108474100, 108474443.
(2) UDP-glucose => Amylose. UDP-glucose + Amylose <=> UDP + Amylose (R00292, EC 2.4.1.242). Catalysed by granule-bound starch synthase: 108456715, 108476229, 108479236.
(3) From the substrate of step 1: D-Glucose 1-phosphate => ADP-glucose. ATP + D-Glucose 1-phosphate <=> Diphosphate + ADP-glucose (R00948, EC 2.7.7.27). Catalysed by glucose-1-phosphate adenylyltransferase: 108454787, 108456953, 108458376, 108459507, 108464231, 108466934, 108474184, 108476426, 108481823, 108486350.
(4) ADP-glucose => Amylose. ADP-glucose + Amylose <=> ADP + Amylose (R02421, EC 2.4.1.21, 2.4.1.242). Catalysed by starch synthase: 108453203, 108454865, 108457376, 108457863, 108458058, 108458235, 108461198, 108489180, 108489251; granule-bound starch synthase: 108456715, 108476229, 108479236.
(5) Amylose <=> Starch (R02110, EC 2.4.1.18). Catalysed by 1,4-alpha-glucan branching enzyme: 108453730, 108466980, 108467146, 108476056.

Glycogen degradation, glycogen => glucose-6P (module M00855, partly present)
(1) Starch => D-Glucose 1-phosphate. Starch + Orthophosphate <=> Amylose + D-Glucose 1-phosphate (R02111, EC 2.4.1.1). Catalysed by glycogen phosphorylase: 108453300, 108456840, 108464384, 108486389; 4-alpha-glucanotransferase: 108467087, 108486139.
(2) D-Glucose 1-phosphate <=> D-Glucose 6-phosphate (R08639, EC 5.4.2.2). Catalysed by phosphoglucomutase: 108467064, 108479839, 108483399.

Further reactions
  Starch => Maltodextrin. Starch + n H2O <=> (n+1) Maltodextrin (R11261, EC 3.2.1.68). Catalysed by isoamylase: 108460228, 108473350, 108474159.
  D-Glucose => D-Glucose 6-phosphate. ATP + D-Glucose <=> ADP + D-Glucose 6-phosphate (R00299, EC 2.7.1.1). Catalysed by hexokinase: 108452478, 108454357, 108458241, 108463991, 108479049, 108486157, 108488784, 108489843.
  alpha,alpha-Trehalose => D-Glucose. alpha,alpha-Trehalose + H2O <=> 2 D-Glucose (R00010, EC 3.2.1.28). Catalysed by alpha,alpha-trehalase: 108454713, 108477011.
  D-Glucose 6-phosphate <=> D-Fructose 6-phosphate (R00771, EC 5.3.1.9). Catalysed by glucose-6-phosphate isomerase: 108483068, 108486643, 108489870.
  UDP-glucose + D-Glucose 6-phosphate => alpha,alpha'-Trehalose 6-phosphate. UDP-glucose + alpha-D-Glucose 6-phosphate <=> UDP + alpha,alpha'-Trehalose 6-phosphate (R02737, EC 2.4.1.15). Catalysed by trehalose 6-phosphate synthase/phosphatase: 108451778, 108454926, 108457159, 108463900, 108469853, 108470068, 108475971, 108476087, 108480288, 108482892, 108483683, 108485743, 108489276, 108489950.
  alpha,alpha'-Trehalose 6-phosphate => alpha,alpha-Trehalose. alpha,alpha'-Trehalose 6-phosphate + H2O <=> alpha,alpha-Trehalose + Orthophosphate (R02778, EC 3.1.3.12). Catalysed by trehalose 6-phosphate phosphatase: 108455428, 108466181, 108466460, 108469010, 108476600, 108476962, 108478312, 108478776, 108481550, 108482245, 108482911, 108485661; trehalose 6-phosphate synthase/phosphatase: 108451778, 108454926, 108457159, 108463900, 108469853, 108470068, 108475971, 108476087, 108480288, 108482892, 108483683, 108485743, 108489276, 108489950.
  Cellobiose => D-Glucose. Cellobiose + H2O <=> 2 D-Glucose (R00306, EC 3.2.1.21). Catalysed by beta-glucosidase: 108451798, 108461195, 108466917, 108468374, 108472058; beta-glucosidase: 108453352, 108457296, 108463650, 108470764, 108472448, 108486426, 108488504, 108489524; beta-glucosidase: 108457027, 108457492, 108461628, 108466309, 108466314, 108476984, 108485723, 108487343, 108488164, 108488453.
  Cellulose => Cellodextrin. Cellulose + H2O <=> Cellulose + Cellodextrin (R11307, EC 3.2.1.4). Catalysed by endoglucanase: 108451971, 108459895, 108461950, 108469046, 108469840, 108469857, 108470433, 108471954, 108474272, 108475494, 108476740, 108477705, 108479871, 108482182, 108485807, 108486200, 108489386.
  Cellodextrin => Cellobiose + D-Glucose. Cellodextrin + (n-2) H2O <=> (n-2) D-Glucose + Cellobiose (R02887, EC 3.2.1.21). Catalysed by beta-glucosidase: 108451798, 108461195, 108466917, 108468374, 108472058; beta-glucosidase: 108453352, 108457296, 108463650, 108470764, 108472448, 108486426, 108488504, 108489524; beta-glucosidase: 108457027, 108457492, 108461628, 108466309, 108466314, 108476984, 108485723, 108487343, 108488164, 108488453.
  Cellodextrin <=> Cellobiose (R11308, EC 3.2.1.4). Catalysed by endoglucanase: 108451971, 108459895, 108461950, 108469046, 108469840, 108469857, 108470433, 108471954, 108474272, 108475494, 108476740, 108477705, 108479871, 108482182, 108485807, 108486200, 108489386.
  ADP-glucose => D-Glucose 1-phosphate. ADP-glucose + H2O <=> AMP + D-Glucose 1-phosphate (R00951, EC 3.6.1.21). Catalysed by ADP-sugar diphosphatase: 108454545.
  Starch <=> Dextrin + Maltose (R02112, EC 3.2.1.1, 3.2.1.2). Catalysed by alpha-amylase: 108452126, 108453414, 108460627, 108470669, 108479526, 108483104; beta-amylase: 108456239, 108461266, 108470435, 108470533, 108472956, 108476089, 108476313, 108476977, 108479335, 108479687.
  Maltose => D-Glucose. Maltose + H2O <=> 2 D-Glucose (R00028, EC 3.2.1.20). Catalysed by alpha-glucosidase: 108453528.
  Maltose => D-Glucose + Amylose. Amylose + n D-Glucose <=> n Maltose (R05196, EC 2.4.1.25). Catalysed by 4-alpha-glucanotransferase: 108467087, 108486139.
  Maltodextrin => Maltose. Maltodextrin + H2O <=> Maltose (R11262, EC 3.2.1.1, 3.2.1.2). Catalysed by alpha-amylase: 108452126, 108453414, 108460627, 108470669, 108479526, 108483104; beta-amylase: 108456239, 108461266, 108470435, 108470533, 108472956, 108476089, 108476313, 108476977, 108479335, 108479687.
  UDP-glucose => D-Glucose 1-phosphate. UDP-glucose + H2O <=> UMP + D-Glucose 1-phosphate (R00287, EC 3.6.1.9). Catalysed by ectonucleotide pyrophosphatase/phosphodiesterase family member 1/3: 108486687, 108486746.
  UDP-glucose => Sucrose 6'-phosphate. UDP-glucose + D-Fructose 6-phosphate <=> UDP + Sucrose 6'-phosphate (R00766, EC 2.4.1.14). Catalysed by sucrose-phosphate synthase: 108464000, 108465223, 108467712, 108477118, 108484177.
  Sucrose 6'-phosphate => Sucrose. Sucrose 6'-phosphate + H2O <=> Sucrose + Orthophosphate (R00805, EC 3.1.3.24). Catalysed by sucrose-6-phosphatase: 108453353, 108460850.
  Sucrose => D-Glucose + D-Fructose. Sucrose + H2O <=> D-Fructose + D-Glucose (R00801, EC 3.2.1.20, 3.2.1.26). Catalysed by alpha-glucosidase: 108453528; beta-fructofuranosidase: 108455766, 108456599, 108464895, 108466496, 108468762, 108473423, 108473424, 108474674, 108479265, 108479892, 108480928.
  D-Fructose => D-Fructose 6-phosphate. ATP + D-Fructose <=> ADP + D-Fructose 6-phosphate (R00760, EC 2.7.1.1, 2.7.1.4). Catalysed by hexokinase: 108452478, 108454357, 108458241, 108463991, 108479049, 108486157, 108488784, 108489843; fructokinase: 108456819, 108462963, 108473436, 108476872, 108487103, 108487117.
  D-Fructose + UDP-glucose => Sucrose. UDP-glucose + D-Fructose <=> UDP + Sucrose (R00806, EC 2.4.1.13). Catalysed by sucrose synthase: 108463993, 108466049, 108466051, 108468821, 108469697, 108479546, 108481007, 108489178.
  Sucrose 6-phosphate => D-Fructose + D-Glucose 6-phosphate. Sucrose 6-phosphate + H2O <=> D-Fructose + D-Glucose 6-phosphate (R03921, EC 3.2.1.26). Catalysed by beta-fructofuranosidase: 108455766, 108456599, 108464895, 108466496, 108468762, 108473423, 108473424, 108474674, 108479265, 108479892, 108480928.
  1,3-beta-D-Glucan => D-Glucose. 1,3-beta-D-Glucan + H2O <=> D-Glucose + 1,3-beta-D-Glucan (R00308, EC 3.2.1.39). Catalysed by glucan endo-1,3-beta-glucosidase 1/2/3: 108452963, 108458478, 108459711, 108467244, 108467645; glucan endo-1,3-beta-glucosidase 4: 108461454, 108480270; glucan endo-1,3-beta-glucosidase 5/6: 108460268, 108470045.
  beta-D-Glucoside => D-Glucose. beta-D-Glucoside + H2O <=> D-Glucose + ROH (R03527, EC 3.2.1.21). Catalysed by beta-glucosidase: 108451798, 108461195, 108466917, 108468374, 108472058; beta-glucosidase: 108453352, 108457296, 108463650, 108470764, 108472448, 108486426, 108488504, 108489524; beta-glucosidase: 108457027, 108457492, 108461628, 108466309, 108466314, 108476984, 108485723, 108487343, 108488164, 108488453.

Modules complete in this genome
  Glycogen biosynthesis, glucose-1P => glycogen/starch (M00854)
